Atrazine degradation in Bradyrhizobium erythrophlei

Class: Xenobiotic degradation. Proteins placed by automatic annotation (unreviewed entries).

Sub-pathway: biuret from cyanurate
Step 1 of 1: cyanuric acid amidohydrolase (EC 3.5.2.15). Genes: SAMN05444170_3969 (A0A1M7U860)
  cyanurate + H2O = 1-carboxybiuret + H(+) [RHEA:70363]
